MapMan bin: Secondary metabolism > terpenoids > carotenoid biosynthesis > carotenes
Species: Spirodela polyrhiza
Database: MapMan bin assignment (MapMan store resource 545)
Identifier: 9.1.6.1
Parent bin: Secondary metabolism > terpenoids > carotenoid biosynthesis
Child terms with annotated genes: Secondary metabolism > terpenoids > carotenoid biosynthesis > carotenes > phytoene synthase (PSY) (2); Secondary metabolism > terpenoids > carotenoid biosynthesis > carotenes > phytoene desaturase (PDS) (1); Secondary metabolism > terpenoids > carotenoid biosynthesis > carotenes > zeta-carotene isomerase (Z-ISO) (1); Secondary metabolism > terpenoids > carotenoid biosynthesis > carotenes > zeta-carotene desaturase (ZDS) (1); Secondary metabolism > terpenoids > carotenoid biosynthesis > carotenes > lycopene epsilon cyclase (LCY-e) (1); Secondary metabolism > terpenoids > carotenoid biosynthesis > carotenes > lycopene beta cyclase (LCY-b) (1); Secondary metabolism > terpenoids > carotenoid biosynthesis > carotenes > carotenoid isomerase (CrtISO) (1)

Secondary metabolism > terpenoids > carotenoid biosynthesis > carotenes > phytoene synthase (PSY) (2):
spipo8g0020300, spipo1g0051600

Secondary metabolism > terpenoids > carotenoid biosynthesis > carotenes > phytoene desaturase (PDS) (1):
spipo0g0036100

Secondary metabolism > terpenoids > carotenoid biosynthesis > carotenes > zeta-carotene isomerase (Z-ISO) (1):
spipo4g0049800

Secondary metabolism > terpenoids > carotenoid biosynthesis > carotenes > zeta-carotene desaturase (ZDS) (1):
spipo2g0067200

Secondary metabolism > terpenoids > carotenoid biosynthesis > carotenes > lycopene epsilon cyclase (LCY-e) (1):
- spipo21g0023300

Secondary metabolism > terpenoids > carotenoid biosynthesis > carotenes > lycopene beta cyclase (LCY-b) (1):
- spipo12g0018200

Secondary metabolism > terpenoids > carotenoid biosynthesis > carotenes > carotenoid isomerase (CrtISO) (1):
spipo2g0002500
